N-glycan degradation in Aspergillus neoniger CBS 115656

Class: Glycan metabolism. Proteins placed by automatic annotation (unreviewed entries).

Other members. Genes: BO87DRAFT_463745 (A0A318Y2I5), BO87DRAFT_430647 (A0A318Y546), BO87DRAFT_378184 (A0A318YGA2), BO87DRAFT_452944 (A0A318YRA8), BO87DRAFT_301268 (A0A318YSM9), BO87DRAFT_443135 (A0A318YVA7)
